Isopentenyl diphosphate biosynthesis via DXP pathway in Asanoa hainanensis

Class: Isoprenoid biosynthesis. Proteins placed by automatic annotation (unreviewed entries).

Sub-pathway: isopentenyl diphosphate from 1-deoxy-D-xylulose 5-phosphate
Step 1 of 6: 1-deoxy-D-xylulose-5-phosphate reductoisomerase (EC 1.1.1.267). Genes: dxr (SAMN05421812_11827, A0A239PCR3)
  2-C-methyl-D-erythritol 4-phosphate + NADP(+) = 1-deoxy-D-xylulose 5-phosphate + NADPH + H(+) [RHEA:13717]
Step 2 of 6: 2-C-methyl-D-erythritol 4-phosphate cytidylyltransferase (EC 2.7.7.60). Genes: ispD (SAMN05421812_113268, A0A239P4N5)
  2-C-methyl-D-erythritol 4-phosphate + CTP + H(+) = 4-CDP-2-C-methyl-D-erythritol + diphosphate [RHEA:13429]
Step 3 of 6: 4-(cytidine 5'-diphospho)-2-C-methyl-D-erythritol kinase (EC 2.7.1.148). Genes: ispE (SAMN05421812_103683, A0A239KQA9)
  4-CDP-2-C-methyl-D-erythritol + ATP = 4-CDP-2-C-methyl-D-erythritol 2-phosphate + ADP + H(+) [RHEA:18437]
Step 4 of 6: 2-C-methyl-D-erythritol 2,4-cyclodiphosphate synthase (EC 4.6.1.12). Genes: ispF (SAMN05421812_113267, A0A239P6M0)
  4-CDP-2-C-methyl-D-erythritol 2-phosphate = 2-C-methyl-D-erythritol 2,4-cyclic diphosphate + CMP [RHEA:23864]
Step 5 of 6: (E)-4-hydroxy-3-methylbut-2-enyl-diphosphate synthase (flavodoxin) (EC 1.17.7.3). Genes: ispG (SAMN05421812_11829, A0A239PCG2)
  (2E)-4-hydroxy-3-methylbut-2-enyl diphosphate + oxidized [flavodoxin] + H2O + 2 H(+) = 2-C-methyl-D-erythritol 2,4-cyclic diphosphate + reduced [flavodoxin] [RHEA:43604]
Step 6 of 6: 4-hydroxy-3-methylbut-2-enyl diphosphate reductase (EC 1.17.7.4). Genes: ispH (SAMN05421812_103553, A0A239KJB2), ispH (SAMN05421812_105208, A0A239MA22)
  isopentenyl diphosphate + 2 oxidized [2Fe-2S]-[ferredoxin] + H2O = (2E)-4-hydroxy-3-methylbut-2-enyl diphosphate + 2 reduced [2Fe-2S]-[ferredoxin] + 2 H(+) [RHEA:24488]
  dimethylallyl diphosphate + 2 oxidized [2Fe-2S]-[ferredoxin] + H2O = (2E)-4-hydroxy-3-methylbut-2-enyl diphosphate + 2 reduced [2Fe-2S]-[ferredoxin] + 2 H(+) [RHEA:24825]
